Benzoate degradation - Enterococcus lactis
KEGG pathway elac00362
Organism: Enterococcus lactis (Prokaryotes > Bacteria > Bacilli > Enterococcus)
The steps and any description are KEGG's general ones. This genome's genes are matched to them by orthology.
Class: Metabolism > Xenobiotics biodegradation and metabolism

[Reactions]
- Catechol => 2-Hydroxymuconate semialdehyde. Catechol + Oxygen <=> 2-Hydroxymuconate semialdehyde (R00816, EC 1.13.11.2). Catalysed by catechol 2,3-dioxygenase: I4Q40_10990.
- 2-Hydroxymuconate <=> gamma-Oxalocrotonate (R03966, EC 5.3.2.6). Catalysed by 4-oxalocrotonate tautomerase: I4Q40_08895.
- (1E)-4-Oxobut-1-ene-1,2,4-tricarboxylate => 4-Carboxy-4-hydroxy-2-oxoadipate. 4-Carboxy-4-hydroxy-2-oxoadipate <=> (1E)-4-Oxobut-1-ene-1,2,4-tricarboxylate + H2O (R04478, EC 4.2.1.83). Catalysed by 4-oxalomesaconate hydratase: I4Q40_02140.
- 3-Sulfocatechol => 2-Hydroxymuconate. 3-Sulfocatechol + Oxygen + H2O <=> 2-Hydroxymuconate + Sulfite (R07795, EC 1.13.11.2). Catalysed by catechol 2,3-dioxygenase: I4Q40_10990.
